# RNA processing > organelle machinery > pre-mRNA splicing > plastidial RNA splicing > group-II intron splicing > CRS2-CAF splicing factor complexes

Organism: Cenchrus purpureus
Source: MapMan bin assignment (PLAZA 5.0)

RNA processing > organelle machinery > pre-mRNA splicing > plastidial RNA splicing > group-II intron splicing > CRS2-CAF splicing factor complexes > component CRS2 (2):
- GWHGAORA063869
- GWHGAORA041479

RNA processing > organelle machinery > pre-mRNA splicing > plastidial RNA splicing > group-II intron splicing > CRS2-CAF splicing factor complexes > component CAF (4):
GWHGAORA027717 GWHGAORA032806 GWHGAORA042208 GWHGAORA056150

Identifier: 16.11.4.1.1.9
Parent bin: RNA processing > organelle machinery > pre-mRNA splicing > plastidial RNA splicing > group-II intron splicing
Child terms with annotated genes: RNA processing > organelle machinery > pre-mRNA splicing > plastidial RNA splicing > group-II intron splicing > CRS2-CAF splicing factor complexes > component CRS2 (2); RNA processing > organelle machinery > pre-mRNA splicing > plastidial RNA splicing > group-II intron splicing > CRS2-CAF splicing factor complexes > component CAF (4)
